Glycerophospholipid metabolism in Anaerobacillus alkaliphilus

Class: Membrane lipid metabolism. Proteins placed by automatic annotation (unreviewed entries).

Member: glycerol-3-phosphate dehydrogenase [NAD(P)(+)] (EC 1.1.1.94); glycerol-3-phosphate dehydrogenase (NAD(+)) (EC 1.1.1.8). Genes: gpsA (DS745_00650, A0A4Q0VWC3)
  sn-glycerol 3-phosphate + NAD(+) = dihydroxyacetone phosphate + NADH + H(+) [RHEA:11092]
  sn-glycerol 3-phosphate + NADP(+) = dihydroxyacetone phosphate + NADPH + H(+) [RHEA:11096]
Member: heptaprenylglyceryl phosphate synthase (EC 2.5.1.n9). Genes: pcrB (DS745_06735, A0A4Q0VXG8)
  sn-glycerol 1-phosphate + all-trans-heptaprenyl diphosphate = 3-heptaprenyl-sn-glycero-1-phosphate + diphosphate [RHEA:33495]
